EMBL GEMs Caballeronia sordidicola: Glyoxylate and dicarboxylate metabolism
Organism: Caballeronia sordidicola
4 reactions and 8 genes.
The model file names no subsystems; reactions are grouped by the subsystem or pathway that their identifiers have in BiGG, VMH, KEGG or MetaCyc, so a group may be only a fragment of its pathway.

- Glycolate + O2 -> Glyoxylate + Hydrogen peroxide in the cytosol. Glycolate oxidase (EC 1.1.3.15), encoded by WP_060856779.1 or (WP_060858852.1 and WP_060858853.1 and WP_060858876.1).
- Glyoxylate + H2O + NAD+ -> 2 H+ + NADH + Oxalate in the cytosol. Glyoxylate oxidase, encoded by WP_060819454.1 or WP_060857516.1.
- Glyoxylate + L-Serine <-> Glycine + Hydroxypyruvate in the cytosol. Serine-glyoxilate aminotransferase (EC 2.6.1.45), encoded by WP_060818751.1.
- Glycine + H2O + O2 -> Glyoxylate + Hydrogen peroxide + Ammonium in the cytosol. Glycine oxidase (EC 1.4.3.19, 1.4.3.3), encoded by WP_060857966.1.